L-methionine biosynthesis via salvage pathway in Segatella oris C735

Class: Amino-acid biosynthesis. Proteins placed by automatic annotation (unreviewed entries).

Other members. Genes: HMPREF0665_00777 (D7NB77)
